Caprolactam degradation - Halomonas alkalicola
KEGG pathway halw00930
Organism: Halomonas alkalicola (Prokaryotes > Bacteria > other Gammaproteobacteria > Halomonas)
The steps and any description are KEGG's general ones. This genome's genes are matched to them by orthology.
Only part of this genome's gene assignments is listed here.
Class: Metabolism > Xenobiotics biodegradation and metabolism

[Reactions]
  5-Carboxy-2-pentenoyl-CoA => (3S)-3-Hydroxyadipyl-CoA. 5-Carboxy-2-pentenoyl-CoA + H2O <=> (3S)-3-Hydroxyadipyl-CoA (R06942, EC 4.2.1.17). Catalysed by 3-hydroxyacyl-CoA dehydrogenase / enoyl-CoA hydratase / 3-hydroxybutyryl-CoA epimerase / enoyl-CoA isomerase: fadB (B6N23_15355).
  (3S)-3-Hydroxyadipyl-CoA => 3-Oxoadipyl-CoA. (3S)-3-Hydroxyadipyl-CoA + NAD+ <=> 3-Oxoadipyl-CoA + NADH + H+ (R06941, EC 1.1.1.35). Catalysed by 3-hydroxyacyl-CoA dehydrogenase / enoyl-CoA hydratase / 3-hydroxybutyryl-CoA epimerase / enoyl-CoA isomerase: fadB.
